Organism: Brassica oleracea
Source: MapMan bin assignment (PLAZA 5.0)

Genes assigned to this bin (1):
- BolC9t56504H

MapMan bin: RNA processing > RNA modification > mRNA methylation > adenosine N6-methylation > adenosine N6-methyltransferase complex > component MTB
Identifier: 16.5.8.1.1.2
Parent bin: RNA processing > RNA modification > mRNA methylation > adenosine N6-methylation > adenosine N6-methyltransferase complex
